A KEGG organism pathway
Organism: Leishmania enriettii (Eukaryotes > Protists > Euglenozoa > Kinetoplasts)
Genes are placed on KEGG's reference pathway by orthology. The organism may not use every step.

[Reaction sequence 1]
1) Pyruvate + Thiamin diphosphate => 2-(alpha-Hydroxyethyl)thiamine diphosphate. Pyruvate + Thiamin diphosphate <=> 2-(alpha-Hydroxyethyl)thiamine diphosphate + CO2 (R00014, EC 1.2.4.1). Catalysed by pyruvate dehydrogenase E1 component subunit alpha: CUR178_07096 (94174255); pyruvate dehydrogenase E1 component subunit beta: CUR178_05283 (94172486).
2) 2-(alpha-Hydroxyethyl)thiamine diphosphate + Enzyme N6-(lipoyl)lysine <=> [Dihydrolipoyllysine-residue acetyltransferase] S-acetyldihydrolipoyllysine + Thiamin diphosphate (R03270, EC 1.2.4.1). Catalysed by pyruvate dehydrogenase E1 component subunit alpha: CUR178_07096; pyruvate dehydrogenase E1 component subunit beta: CUR178_05283.
3) [Dihydrolipoyllysine-residue acetyltransferase] S-acetyldihydrolipoyllysine => Acetyl-CoA + Enzyme N6-(dihydrolipoyl)lysine. Acetyl-CoA + Enzyme N6-(dihydrolipoyl)lysine <=> CoA + [Dihydrolipoyllysine-residue acetyltransferase] S-acetyldihydrolipoyllysine (R02569, EC 2.3.1.12). Catalysed by pyruvate dehydrogenase E2 component (dihydrolipoyllysine-residue acetyltransferase): CUR178_00279 (94167578).
Alternative to steps 1-3: Pyruvate => Acetyl-CoA. Pyruvate + CoA + NAD+ <=> Acetyl-CoA + CO2 + NADH + H+ (R00209, EC 1.2.1.104). Catalysed by pyruvate dehydrogenase E1 component subunit alpha: CUR178_07096; pyruvate dehydrogenase E1 component subunit beta: CUR178_05283; dihydrolipoyl dehydrogenase: CUR178_02474 (94169740), CUR178_02832 (94170088), CUR178_04241 (94171462); pyruvate dehydrogenase E2 component (dihydrolipoyllysine-residue acetyltransferase): CUR178_00279.
4) Enzyme N6-(dihydrolipoyl)lysine <=> Enzyme N6-(lipoyl)lysine. Enzyme N6-(dihydrolipoyl)lysine + NAD+ <=> Enzyme N6-(lipoyl)lysine + NADH + H+ (R07618, EC 1.8.1.4). Catalysed by dihydrolipoyl dehydrogenase: CUR178_02474, CUR178_02832, CUR178_04241.

[Reaction sequence 2]
1) Octanoyl-[acp] => [Lipoyl-carrier protein E2]-N6-octanoyl-L-lysine. Octanoyl-[acp] + Lipoyl-carrier protein E2 <=> [Lipoyl-carrier protein E2]-N6-octanoyl-L-lysine + Acyl-carrier protein (R12427, EC 2.3.1.181). Catalysed by lipoyl(octanoyl) transferase: CUR178_00327 (94167625).
2) [Lipoyl-carrier protein E2]-N6-octanoyl-L-lysine => Enzyme N6-(dihydrolipoyl)lysine. [Lipoyl-carrier protein E2]-N6-octanoyl-L-lysine + [Fe-S] cluster scaffold protein carrying a [4Fe-4S]2+ cluster + 2 S-Adenosyl-L-methionine + 2 Reduced [2Fe-2S] ferredoxin + 8 H+ <=> Enzyme N6-(dihydrolipoyl)lysine + [Fe-S] cluster scaffold protein + 2 Hydrogen sulfide + 4 Fe2+ + 2 L-Methionine + 2 5'-Deoxyadenosine + 2 Oxidized [2Fe-2S] ferredoxin (R12423, EC 2.8.1.8). Catalysed by lipoyl synthase: CUR178_06399 (94173579).
3) From the substrate of step 1: Octanoyl-[acp] => [Glycine cleavage system H]-N6-octanoyl-L-lysine. Octanoyl-[acp] + Glycine cleavage system H <=> [Glycine cleavage system H]-N6-octanoyl-L-lysine + Acyl-carrier protein (R12428, EC 2.3.1.181). Catalysed by lipoyl(octanoyl) transferase: CUR178_00327.
4) [Glycine cleavage system H]-N6-octanoyl-L-lysine => Dihydrolipoylprotein. [Glycine cleavage system H]-N6-octanoyl-L-lysine + [Fe-S] cluster scaffold protein carrying a [4Fe-4S]2+ cluster + 2 S-Adenosyl-L-methionine + 2 Reduced [2Fe-2S] ferredoxin + 8 H+ <=> Dihydrolipoylprotein + [Fe-S] cluster scaffold protein + 2 Hydrogen sulfide + 4 Fe2+ + 2 L-Methionine + 2 5'-Deoxyadenosine + 2 Oxidized [2Fe-2S] ferredoxin (R12424, EC 2.8.1.8). Catalysed by lipoyl synthase: CUR178_06399.

[Reaction sequence 3]
1) Glycine + Lipoylprotein <=> [Protein]-S8-aminomethyldihydrolipoyllysine + CO2 (R03425, EC 1.4.4.2). Catalysed by glycine cleavage system P protein (glycine dehydrogenase): CUR178_03748 (94170987).
2) [Protein]-S8-aminomethyldihydrolipoyllysine + Tetrahydrofolate <=> Dihydrolipoylprotein + 5,10-Methylenetetrahydrofolate + Ammonia (R04125, EC 2.1.2.10). Catalysed by glycine cleavage system T protein (aminomethyltransferase): CUR178_00410 (94167704).
3) Dihydrolipoylprotein <=> Lipoylprotein. Dihydrolipoylprotein + NAD+ <=> Lipoylprotein + NADH + H+ (R03815, EC 1.8.1.4). Catalysed by dihydrolipoyl dehydrogenase: CUR178_02474, CUR178_02832, CUR178_04241.
4) From the substrate of step 2: Glycine + Tetrahydrofolate => Ammonia + 5,10-Methylenetetrahydrofolate. Glycine + Tetrahydrofolate + NAD+ <=> 5,10-Methylenetetrahydrofolate + Ammonia + CO2 + NADH + H+ (R01221, EC 1.4.1.27). Catalysed by glycine cleavage system P protein (glycine dehydrogenase): CUR178_03748; dihydrolipoyl dehydrogenase: CUR178_02474, CUR178_02832, CUR178_04241; glycine cleavage system T protein (aminomethyltransferase): CUR178_00410; glycine cleavage system H protein: CUR178_01257 (94168541).

[Further reactions]
Links Enzyme N6-(dihydrolipoyl)lysine + 2-Methylpropanoyl-CoA and [Dihydrolipoyllysine-residue (2-methylpropanoyl)transferase] S-(2-methylpropanoyl)dihydrolipoyllysine. 2-Methylpropanoyl-CoA + Enzyme N6-(dihydrolipoyl)lysine <=> CoA + [Dihydrolipoyllysine-residue (2-methylpropanoyl)transferase] S-(2-methylpropanoyl)dihydrolipoyllysine (R02662, EC 2.3.1.168). Catalysed by 2-oxoisovalerate dehydrogenase E2 component (dihydrolipoyl transacylase): CUR178_07594 (94174745).
Links Enzyme N6-(dihydrolipoyl)lysine + (S)-2-Methylbutanoyl-CoA and [Dihydrolipoyllysine-residue (2-methylpropanoyl)transferase] S-(2-methylbutanoyl)dihydrolipoyllysine. (S)-2-Methylbutanoyl-CoA + Enzyme N6-(dihydrolipoyl)lysine <=> CoA + [Dihydrolipoyllysine-residue (2-methylpropanoyl)transferase] S-(2-methylbutanoyl)dihydrolipoyllysine (R03174, EC 2.3.1.168). Catalysed by 2-oxoisovalerate dehydrogenase E2 component (dihydrolipoyl transacylase): CUR178_07594.
Links Enzyme N6-(dihydrolipoyl)lysine + 3-Methylbutanoyl-CoA and [Dihydrolipoyllysine-residue (2-methylpropanoyl)transferase] S-(3-methylbutanoyl)dihydrolipoyllysine. 3-Methylbutanoyl-CoA + Enzyme N6-(dihydrolipoyl)lysine <=> CoA + [Dihydrolipoyllysine-residue (2-methylpropanoyl)transferase] S-(3-methylbutanoyl)dihydrolipoyllysine (R04097, EC 2.3.1.168). Catalysed by 2-oxoisovalerate dehydrogenase E2 component (dihydrolipoyl transacylase): CUR178_07594.
2-Oxoglutarate + Thiamin diphosphate => 3-Carboxy-1-hydroxypropyl-ThPP. 2-Oxoglutarate + Thiamin diphosphate <=> 3-Carboxy-1-hydroxypropyl-ThPP + CO2 (R00621, EC 1.2.4.2). Catalysed by 2-oxoglutarate dehydrogenase E1 component: CUR178_00372 (94167667), CUR178_03552 (94170794).
3-Carboxy-1-hydroxypropyl-ThPP + Enzyme N6-(lipoyl)lysine <=> [Dihydrolipoyllysine-residue succinyltransferase] S-succinyldihydrolipoyllysine + Thiamin diphosphate (R03316, EC 1.2.4.2). Catalysed by 2-oxoglutarate dehydrogenase E1 component: CUR178_00372, CUR178_03552.
Links Thiamin diphosphate + 3-Methyl-2-oxobutanoic acid and 2-Methyl-1-hydroxypropyl-ThPP. 3-Methyl-2-oxobutanoic acid + Thiamin diphosphate <=> 2-Methyl-1-hydroxypropyl-ThPP + CO2 (R07599, EC 1.2.4.4). Catalysed by 2-oxoisovalerate dehydrogenase E1 component subunit alpha: CUR178_06304 (94173484); 2-oxoisovalerate dehydrogenase E1 component subunit beta: CUR178_00764 (94168052).
Links 2-Methyl-1-hydroxypropyl-ThPP + Enzyme N6-(lipoyl)lysine and Thiamin diphosphate + [Dihydrolipoyllysine-residue (2-methylpropanoyl)transferase] S-(2-methylpropanoyl)dihydrolipoyllysine. 2-Methyl-1-hydroxypropyl-ThPP + Enzyme N6-(lipoyl)lysine <=> [Dihydrolipoyllysine-residue (2-methylpropanoyl)transferase] S-(2-methylpropanoyl)dihydrolipoyllysine + Thiamin diphosphate (R07600, EC 1.2.4.4). Catalysed by 2-oxoisovalerate dehydrogenase E1 component subunit alpha: CUR178_06304; 2-oxoisovalerate dehydrogenase E1 component subunit beta: CUR178_00764.
Links Thiamin diphosphate + 4-Methyl-2-oxopentanoate and 3-Methyl-1-hydroxybutyl-ThPP. 4-Methyl-2-oxopentanoate + Thiamin diphosphate <=> 3-Methyl-1-hydroxybutyl-ThPP + CO2 (R07601, EC 1.2.4.4). Catalysed by 2-oxoisovalerate dehydrogenase E1 component subunit alpha: CUR178_06304; 2-oxoisovalerate dehydrogenase E1 component subunit beta: CUR178_00764.
Links 3-Methyl-1-hydroxybutyl-ThPP + Enzyme N6-(lipoyl)lysine and Thiamin diphosphate + [Dihydrolipoyllysine-residue (2-methylpropanoyl)transferase] S-(3-methylbutanoyl)dihydrolipoyllysine. 3-Methyl-1-hydroxybutyl-ThPP + Enzyme N6-(lipoyl)lysine <=> [Dihydrolipoyllysine-residue (2-methylpropanoyl)transferase] S-(3-methylbutanoyl)dihydrolipoyllysine + Thiamin diphosphate (R07602, EC 1.2.4.4). Catalysed by 2-oxoisovalerate dehydrogenase E1 component subunit alpha: CUR178_06304; 2-oxoisovalerate dehydrogenase E1 component subunit beta: CUR178_00764.
Links Thiamin diphosphate + (S)-3-Methyl-2-oxopentanoic acid and 2-Methyl-1-hydroxybutyl-ThPP. (S)-3-Methyl-2-oxopentanoic acid + Thiamin diphosphate <=> 2-Methyl-1-hydroxybutyl-ThPP + CO2 (R07603, EC 1.2.4.4). Catalysed by 2-oxoisovalerate dehydrogenase E1 component subunit alpha: CUR178_06304; 2-oxoisovalerate dehydrogenase E1 component subunit beta: CUR178_00764.
Links 2-Methyl-1-hydroxybutyl-ThPP + Enzyme N6-(lipoyl)lysine and Thiamin diphosphate + [Dihydrolipoyllysine-residue (2-methylpropanoyl)transferase] S-(2-methylbutanoyl)dihydrolipoyllysine. 2-Methyl-1-hydroxybutyl-ThPP + Enzyme N6-(lipoyl)lysine <=> [Dihydrolipoyllysine-residue (2-methylpropanoyl)transferase] S-(2-methylbutanoyl)dihydrolipoyllysine + Thiamin diphosphate (R07604, EC 1.2.4.4). Catalysed by 2-oxoisovalerate dehydrogenase E1 component subunit alpha: CUR178_06304; 2-oxoisovalerate dehydrogenase E1 component subunit beta: CUR178_00764.
[Dihydrolipoyllysine-residue succinyltransferase] S-glutaryldihydrolipoyllysine => Enzyme N6-(dihydrolipoyl)lysine + Glutaryl-CoA. Glutaryl-CoA + Enzyme N6-(dihydrolipoyl)lysine <=> CoA + [Dihydrolipoyllysine-residue succinyltransferase] S-glutaryldihydrolipoyllysine (R02571, EC 2.3.1.61). Catalysed by 2-oxoglutarate dehydrogenase E2 component (dihydrolipoamide succinyltransferase): CUR178_04623 (94171840).
[Dihydrolipoyllysine-residue succinyltransferase] S-succinyldihydrolipoyllysine => Succinyl-CoA + Enzyme N6-(dihydrolipoyl)lysine. Succinyl-CoA + Enzyme N6-(dihydrolipoyl)lysine <=> CoA + [Dihydrolipoyllysine-residue succinyltransferase] S-succinyldihydrolipoyllysine (R02570, EC 2.3.1.61). Catalysed by 2-oxoglutarate dehydrogenase E2 component (dihydrolipoamide succinyltransferase): CUR178_04623.
(R)-Lipoate => Lipoyl-AMP. ATP + (R)-Lipoate <=> Diphosphate + Lipoyl-AMP (R07770, EC 6.3.1.20). Catalysed by lipoate---protein ligase: CUR178_06651 (94173821).
Octanoic acid => [Lipoyl-carrier protein E2]-N6-octanoyl-L-lysine. ATP + Octanoic acid + Lipoyl-carrier protein E2 <=> [Lipoyl-carrier protein E2]-N6-octanoyl-L-lysine + AMP + Diphosphate (R12429, EC 6.3.1.20). Catalysed by lipoate---protein ligase: CUR178_06651.
(R)-Lipoate => Lipoylprotein. ATP + (R)-Lipoate + Glycine cleavage system H <=> Lipoylprotein + AMP + Diphosphate (R12433, EC 6.3.1.20). Catalysed by lipoate---protein ligase: CUR178_06651.
Dihydrolipoate => Dihydrolipoyl-AMP. ATP + Dihydrolipoate <=> Dihydrolipoyl-AMP + Diphosphate (R12434). Catalysed by lipoate---protein ligase: CUR178_06651.
(R)-Lipoate => Enzyme N6-(lipoyl)lysine. ATP + (R)-Lipoate + Lipoyl-carrier protein E2 <=> Enzyme N6-(lipoyl)lysine + AMP + Diphosphate (R12449, EC 6.3.1.20). Catalysed by lipoate---protein ligase: CUR178_06651.

The pathway described above: Lipoic acid metabolism - Leishmania enriettii
KEGG pathway lenr00785
Class: Metabolism > Metabolism of cofactors and vitamins

[Modules complete in this genome]
Glycine cleavage system (M00621)
Pyruvate oxidation, pyruvate => acetyl-CoA (M00307)
Lipoic acid biosynthesis, plants and bacteria, octanoyl-ACP => dihydrolipoyl-E2/H (M00881)
